MapMan bin: Nutrient uptake > phosphorus assimilation > phosphate homeostasis > E3 ubiquitin ligase (NLA)
Species: Oryza alta
Database: MapMan bin assignment (PLAZA 5.0)
Identifier: 25.3.3.2
Parent bin: Nutrient uptake > phosphorus assimilation > phosphate homeostasis

Genes assigned to this bin (4):
GWHGAZTO025771, GWHGAZTO075711, GWHGAZTO081159, GWHGAZTO093015
